AMP biosynthesis via de novo pathway in Rubellimicrobium thermophilum DSM 16684

Class: Purine metabolism. Proteins placed by automatic annotation (unreviewed entries).

Sub-pathway: AMP from IMP
Step 1 of 2: adenylosuccinate synthase (EC 6.3.4.4). Genes: purA (ruthe_03240, S9QSZ2)
  IMP + L-aspartate + GTP = N(6)-(1,2-dicarboxyethyl)-AMP + GDP + phosphate + 2 H(+) [RHEA:15753]
Step 2 of 2: adenylosuccinate lyase (EC 4.3.2.2). Genes: ruthe_00619 (S9R5N6)
  N(6)-(1,2-dicarboxyethyl)-AMP = fumarate + AMP [RHEA:16853]
  (2S)-2-[5-amino-1-(5-phospho-beta-D-ribosyl)imidazole-4-carboxamido]succinate = 5-amino-1-(5-phospho-beta-D-ribosyl)imidazole-4-carboxamide + fumarate [RHEA:23920]
